# Phytohormone action > gibberellin > modification and degradation > gibberellin 2-oxidase (Ga2-Ox)

Organism: Petunia axillaris
Source: MapMan bin assignment (PLAZA 5.0)

Genes assigned to this bin (6):
Peaxi162Scf00111g00920, Peaxi162Scf00228g00912, Peaxi162Scf00035g00149, Peaxi162Scf00111g00923, Peaxi162Scf00111g00922, Peaxi162Scf01211g00136

Identifier: 11.6.3.4
Parent bin: Phytohormone action > gibberellin > modification and degradation
